Pyruvate metabolism in Bacteroides uniformis ERR1204038
Subsystem of AGORA2 Bacteroides uniformis ERR1204038, a genome-scale metabolic model of Bacteroides uniformis ERR1204038, version 2.01. It holds 12 reactions and 11 genes.

1. acetate kinase, EC 2.7.2.1
   Acetate + ATP <-> Acetyl phosphate + ADP  (cytosol)
   Genes: ERR1204038.contigs.RAST.CDS.935

2. phosphotransacetylase, EC 2.3.1.8
   Acetyl-CoA + phosphate <-> Acetyl phosphate + CoA  (cytosol)
   Genes: ERR1204038.contigs.RAST.CDS.934

3. alcohol dehydrogenase (butanol), EC 1.1.1.-
   butanol + NAD+ <-> Butanal + H+ + NADH  (cytosol)
   Genes: ERR1204038.contigs.RAST.CDS.1218 and unknown gene

4. D-Lactate dehydrogenase irreversible, EC 1.1.2.4, 1.1.2.5
   2 Ferricytochrome c + D-lactate -> 2 Ferrocytochrome C + 2 H+ + Pyruvate  (cytosol)
   Genes: ERR1204038.contigs.RAST.CDS.4070

5. D-Lactate Dehydrogenase, EC 1.1.1.28
   D-lactate + NAD+ <-> H+ + NADH + Pyruvate  (cytosol)
   Genes: ERR1204038.contigs.RAST.CDS.4070

6. pyruvate formate lyase, EC 2.3.1.54
   CoA + Pyruvate -> Acetyl-CoA + Formate  (cytosol)
   Genes: ERR1204038.contigs.RAST.CDS.4104 or ERR1204038.contigs.RAST.CDS.4105

7. Acetyl-CoA:carbon-dioxide ligase (ADP-forming), EC 6.4.1.2
   Acetyl-CoA + Carboxybiotin-carboxyl-carrier protein -> Holocarboxylase (biotin covalent bound to Lys residue of apoC) + Malonyl-CoA  (cytosol)
   Genes: ERR1204038.contigs.RAST.CDS.317 and ERR1204038.contigs.RAST.CDS.317

8. Pyruvate-flavodoxin oxidoreductase (EC 1.2.7.-), EC 1.2.7.1
   Acetyl-CoA + CO2 + Reduced ferredoxin <-> CoA + Oxidized ferredoxin + H+ + Pyruvate  (cytosol)
   Genes: ERR1204038.contigs.RAST.CDS.1813

9. D-lactate dehydrogenase, EC 1.1.2.4
   D-lactate + Ubiquinone-8 -> Pyruvate + Ubiquinol-8  (cytosol)
   Genes: ERR1204038.contigs.RAST.CDS.4070

10. Malic Enzyme (NADP), EC 1.1.1.40
   L-malate + NADP+ -> CO2 + NADPH + Pyruvate  (cytosol)
   Genes: ERR1204038.contigs.RAST.CDS.2626

11. Methylglyoxal Synthase, EC 4.2.3.3
   Dihydroxyacetone phosphate -> methylglyoxal + phosphate  (cytosol)
   Genes: ERR1204038.contigs.RAST.CDS.1729

12. Lactoylglutathione Lyase, EC 4.4.1.5
   Reduced glutathione + methylglyoxal -> (R)-S-lactoylglutathionate(1-)  (cytosol)
   Genes: ERR1204038.contigs.RAST.CDS.4074

Genes: ERR1204038.contigs.RAST.CDS.317, ERR1204038.contigs.RAST.CDS.935, ERR1204038.contigs.RAST.CDS.1218, ERR1204038.contigs.RAST.CDS.4070, ERR1204038.contigs.RAST.CDS.4074, ERR1204038.contigs.RAST.CDS.2626, ERR1204038.contigs.RAST.CDS.1729, ERR1204038.contigs.RAST.CDS.4104, ERR1204038.contigs.RAST.CDS.4105, ERR1204038.contigs.RAST.CDS.1813, ERR1204038.contigs.RAST.CDS.934